Organism: Aquilegia oxysepala
Source: MapMan bin assignment (PLAZA 5.0)

Isoamylase (1):
Aqoxy6G00080

Pullulanase (1):
Aqoxy1G01105

MapMan bin: Carbohydrate metabolism > starch metabolism > degradation > hydrolysis and phosphorolysis > starch-debranching activities
Identifier: 3.2.3.3.2
Parent bin: Carbohydrate metabolism > starch metabolism > degradation > hydrolysis and phosphorolysis
Child terms with annotated genes: Carbohydrate metabolism > starch metabolism > degradation > hydrolysis and phosphorolysis > starch-debranching activities > isoamylase (ISA3) (1); Carbohydrate metabolism > starch metabolism > degradation > hydrolysis and phosphorolysis > starch-debranching activities > pullulanase (PU1) (1)
